Organism: Pterocles gutturalis. Proteins placed by automatic annotation (unreviewed entries).

Other members. Genes: N339_04922 (A0A093CPZ9)

Pathway: phosphatidylethanolamine biosynthesis (phospholipid metabolism) in Pterocles gutturalis.
